L-homocysteine biosynthesis in Aspergillus felis

Class: Amino-acid biosynthesis. Proteins placed by automatic annotation (unreviewed entries).

Sub-pathway: L-homocysteine from S-adenosyl-L-homocysteine
Step 1 of 1: adenosylhomocysteinase (EC 3.13.2.1). Genes: CNMCM7691_004620 (A0A8H6QH14)
  S-adenosyl-L-homocysteine + H2O = L-homocysteine + adenosine [RHEA:21708]
